Organism: Photorhabdus khanii NC19. Proteins placed by automatic annotation (unreviewed entries).

Sub-pathway: UDP-4-deoxy-4-formamido-beta-L-arabinose from UDP-alpha-D-glucuronate
Step 1 of 3: UDP-glucuronic acid oxidase (UDP-4-keto-hexauronic acid decarboxylating) (EC 1.1.1.305); UDP-4-amino-4-deoxy-L-arabinose formyltransferase (EC 2.1.2.13). Genes: arnA (PTE_03813, W3V5S2)
  UDP-alpha-D-glucuronate + NAD(+) = UDP-beta-L-threo-pentopyranos-4-ulose + CO2 + NADH [RHEA:24702]
  UDP-4-amino-4-deoxy-beta-L-arabinose + (6R)-10-formyltetrahydrofolate = UDP-4-deoxy-4-formamido-beta-L-arabinose + (6S)-5,6,7,8-tetrahydrofolate + H(+) [RHEA:24706]
Step 2 of 3: UDP-4-amino-4-deoxy-L-arabinose aminotransferase (EC 2.6.1.87). Genes: arnB (PTE_03811, W3V3T5)
  UDP-4-amino-4-deoxy-beta-L-arabinose + 2-oxoglutarate = UDP-beta-L-threo-pentopyranos-4-ulose + L-glutamate [RHEA:24710]

Pathway: UDP-4-deoxy-4-formamido-beta-L-arabinose biosynthesis (nucleotide-sugar biosynthesis) in Photorhabdus khanii NC19.
